phaeogem Chrysoparadoxa australica: hydrogen sulfide biosynthesis II (mammalian)
Organism: Chrysoparadoxa australica
5 reactions and 13 genes.

1. L-Homocysteine hydrogen-sulfide-lyase (deaminating) (HOMOCYSTEINE-DESULFHYDRASE-RXN)
   H2O + L-homocysteine → hydrogen sulfide + 2-oxobutanoate + ammonium  (cytosol)
   Genes: (C_australica_Contig_4755_1_1) or (C_australica_Contig_163_17_3)

2. L-Serine hydro-lyase (adding homocysteine) (RXN-19038)
   L-cysteine + H2O ⇌ L-serine + hydrogen sulfide  (cytosol)
   Genes: (C_australica_Contig_52_17_2) or (C_australica_Contig_139_13_5) or (C_australica_Contig_19382_1_1)

3. L-Cysteine L-homocysteine-lyase (deaminating) (LCYSDESULF-RXN)
   L-cysteine + H2O → pyruvate + hydrogen sulfide + ammonium  (cytosol)
   Genes: (C_australica_Contig_760_5_4) or (C_australica_Contig_1235_3_6) or (C_australica_Contig_163_17_3) or (C_australica_Contig_18_16_2) or (C_australica_Contig_4755_1_1) or (C_australica_Contig_614_2_1) or (C_australica_Contig_3091_2_1) or (C_australica_Contig_16_25_2) or (C_australica_Contig_19802_1_1) or (C_australica_Contig_2837_1_1)

4. RXN66-534
   2 L-cysteine → hydrogen sulfide + lanthionine  (cytosol)
   Genes: (C_australica_Contig_52_17_2) or (C_australica_Contig_139_13_5) or (C_australica_Contig_19382_1_1)

5. RXN66-562
   L-cysteine + L-homocysteine → L-cystathionine + hydrogen sulfide  (cytosol)
   Genes: (C_australica_Contig_52_17_2) or (C_australica_Contig_139_13_5) or (C_australica_Contig_19382_1_1)

Genes: C_australica_Contig_4755_1_1, C_australica_Contig_163_17_3, C_australica_Contig_760_5_4, C_australica_Contig_1235_3_6, C_australica_Contig_18_16_2, C_australica_Contig_614_2_1, C_australica_Contig_3091_2_1, C_australica_Contig_16_25_2, C_australica_Contig_19802_1_1, C_australica_Contig_2837_1_1, C_australica_Contig_52_17_2, C_australica_Contig_139_13_5, C_australica_Contig_19382_1_1